One subsystem of EMBL GEMs Streptomyces thermoautotrophicus UBT1, a genome-scale metabolic model of Streptomyces thermoautotrophicus UBT1: 10 reactions and 14 genes.
The model file names no subsystems; reactions are grouped by the subsystem or pathway that their identifiers have in BiGG, VMH, KEGG or MetaCyc, so a group may be only a fragment of its pathway.

1. Acetate kinase, EC 2.7.2.15
   Acetate + ATP <-> Acetyl phosphate + ADP  (cytosol)
   Genes: WP_066891024.1

2. Acetyl-CoA synthetase, EC 6.2.1.1
   Acetate + ATP + CoA -> Acetyl-CoA + AMP + Diphosphate  (cytosol)
   Genes: WP_066884994.1 or WP_067071179.1 or WP_079102015.1

3. Acetaldehyde dehydrogenase (acetylating), EC 1.2.1.10
   Acetaldehyde + CoA + NAD+ <-> Acetyl-CoA + H+ + NADH  (cytosol)
   Genes: WP_066883954.1 or WP_066887195.1 or WP_066887531.1

4. Acetaldehyde dehydrogenase
   Acetyl-CoA + 2 H+ + 2 NADH -> CoA + Ethanol + 2 NAD+  (cytosol)
   Genes: WP_066887531.1

5. Alcohol dehydrogenase (ethanol), EC 1.1.1.71
   Ethanol + NAD+ <-> Acetaldehyde + H+ + NADH  (cytosol)
   Genes: WP_066883968.1 or WP_066887195.1 or WP_066887415.1 or WP_066887433.1 or WP_066887531.1 or WP_067070987.1 or WP_067071211.1

6. Alcohol dehydrogenase  reverse rxn  acetaldehyde   ethanol, EC 1.1.1.71
   Acetaldehyde + H+ + NADH -> Ethanol + NAD+  (cytosol)
   Genes: WP_066883968.1 or WP_066887531.1 or WP_067070987.1 or WP_067071211.1

7. Aldose reductase (acetol)
   Acetol + H+ + NADPH -> (S)-Propane-1,2-diol + NADP+  (cytosol)

8. D-Lactaldehyde NAD+ oxidoreductase (glutathione-formylating)
   Reduced glutathione + D-Lactaldehyde + NAD+ <-> H+ + (R)-S-Lactoylglutathione + NADH  (cytosol)
   Genes: WP_067069379.1

9. D-lactate dehydrogenase, EC 1.1.1.28
   D-Lactate + NAD+ <-> H+ + NADH + Pyruvate  (cytosol)

10. L LACD
   L-Lactate + 2 Ferricytochrome c -> Pyruvate + 2 Ferrocytochrome c C42H53FeN8O6S2  (cytosol)
   Genes: WP_066888033.1

Subsystem: Pyruvate metabolism